Organism: Enterovirga rhinocerotis. Proteins placed by automatic annotation (unreviewed entries).

Member: lipid IVA 3-deoxy-D-manno-octulosonic acid transferase (EC 2.4.99.12). Genes: EV668_1158 (A0A4V3DYT8)
  lipid IVA (E. coli) + CMP-3-deoxy-beta-D-manno-octulosonate = alpha-Kdo-(2->6)-lipid IVA (E. coli) + CMP + H(+) [RHEA:28066]

Pathway: LPS core biosynthesis (bacterial outer membrane biogenesis) in Enterovirga rhinocerotis.
